Peptidoglycan biosynthesis in Streptomyces luteogriseus

Class: Cell wall biogenesis. Proteins placed by automatic annotation (unreviewed entries).

Member: D-alanine--D-alanine ligase (EC 6.3.2.4). Genes: ddl (BJ965_002250, A0A7W7GHG8)
  2 D-alanine + ATP = D-alanyl-D-alanine + ADP + phosphate + H(+) [RHEA:11224]
Member: UDP-N-acetylmuramate dehydrogenase (EC 1.3.1.98). Genes: murB (BJ965_003134, A0A7W7GFI2)
  UDP-N-acetyl-alpha-D-muramate + NADP(+) = UDP-N-acetyl-3-O-(1-carboxyvinyl)-alpha-D-glucosamine + NADPH + H(+) [RHEA:12248]
Member: UDP-N-acetylmuramoyl-L-alanine--D-glutamate ligase (EC 6.3.2.9). Genes: murD (BJ965_005715, A0A7W7GKN1)
  UDP-N-acetyl-alpha-D-muramoyl-L-alanine + D-glutamate + ATP = UDP-N-acetyl-alpha-D-muramoyl-L-alanyl-D-glutamate + ADP + phosphate + H(+) [RHEA:16429]
Member: UDP-N-acetylglucosamine 1-carboxyvinyltransferase (EC 2.5.1.7). Genes: murA (BJ965_004750, A0A7W7DQQ6)
  phosphoenolpyruvate + UDP-N-acetyl-alpha-D-glucosamine = UDP-N-acetyl-3-O-(1-carboxyvinyl)-alpha-D-glucosamine + phosphate [RHEA:18681]
Member: UDP-N-acetylmuramate--L-alanine ligase (EC 6.3.2.8). Genes: murC (BJ965_001663, A0A7W7GFH0)
  UDP-N-acetyl-alpha-D-muramate + L-alanine + ATP = UDP-N-acetyl-alpha-D-muramoyl-L-alanine + ADP + phosphate + H(+) [RHEA:23372]
Member: UDP-N-acetylmuramoyl-L-alanyl-D-glutamate--2,6-diaminopimelate ligase (EC 6.3.2.13). Genes: murE (BJ965_005712, A0A7W7DTP6)
  UDP-N-acetyl-alpha-D-muramoyl-L-alanyl-D-glutamate + meso-2,6-diaminopimelate + ATP = UDP-N-acetyl-alpha-D-muramoyl-L-alanyl-gamma-D-glutamyl-meso-2,6-diaminopimelate + ADP + phosphate + H(+) [RHEA:23676]
Member: UDP-N-acetylmuramoyl-tripeptide--D-alanyl-D-alanine ligase (EC 6.3.2.10). Genes: murF (BJ965_005713, A0A7W7GJ57)
  D-alanyl-D-alanine + UDP-N-acetyl-alpha-D-muramoyl-L-alanyl-gamma-D-glutamyl-meso-2,6-diaminopimelate + ATP = UDP-N-acetyl-alpha-D-muramoyl-L-alanyl-gamma-D-glutamyl-meso-2,6-diaminopimeloyl-D-alanyl-D-alanine + ADP + phosphate + H(+) [RHEA:28374]
Member: phospho-N-acetylmuramoyl-pentapeptide-transferase (EC 2.7.8.13). Genes: mraY (BJ965_005714, A0A7W7GHV6)
  UDP-N-acetyl-alpha-D-muramoyl-L-alanyl-gamma-D-glutamyl-meso-2,6-diaminopimeloyl-D-alanyl-D-alanine + di-trans,octa-cis-undecaprenyl phosphate = di-trans,octa-cis-undecaprenyl diphospho-N-acetyl-alpha-D-muramoyl-L-alanyl-D-glutamyl-meso-2,6-diaminopimeloyl-D-alanyl-D-alanine + UMP [RHEA:28386]
Member: undecaprenyldiphospho-muramoylpentapeptide beta-N-acetylglucosaminyltransferase (EC 2.4.1.227). Genes: murG (BJ965_005717, A0A7W7GLH3)
  di-trans,octa-cis-undecaprenyl diphospho-N-acetyl-alpha-D-muramoyl-L-alanyl-D-glutamyl-meso-2,6-diaminopimeloyl-D-alanyl-D-alanine + UDP-N-acetyl-alpha-D-glucosamine = di-trans,octa-cis-undecaprenyl diphospho-[N-acetyl-alpha-D-glucosaminyl-(1->4)]-N-acetyl-alpha-D-muramoyl-L-alanyl-D-glutamyl-meso-2,6-diaminopimeloyl-D-alanyl-D-alanine + UDP + H(+) [RHEA:31227]
Member: lipid II isoglutaminyl synthase (glutamine-hydrolyzing) (EC 6.3.5.13); glutaminase (EC 3.5.1.2). Genes: gatD (BJ965_006693, A0A7W7DTS1)
  beta-D-GlcNAc-(1->4)-Mur2Ac(oyl-L-Ala-gamma-D-Glu-L-Lys-D-Ala-D-Ala)-di-trans,octa-cis-undecaprenyl diphosphate + L-glutamine + ATP + H2O = beta-D-GlcNAc-(1->4)-Mur2Ac(oyl-L-Ala-D-isoglutaminyl-L-Lys-D-Ala-D-Ala)-di-trans,octa-cis-undecaprenyl diphosphate + L-glutamate + ADP + phosphate + H(+) [RHEA:57928]
  L-glutamine + H2O = L-glutamate + NH4(+) [RHEA:15889]
Member: lipid II isoglutaminyl synthase (glutamine-hydrolyzing) (EC 6.3.5.13). Genes: murT (BJ965_006694, A0A7W7DU74)
  beta-D-GlcNAc-(1->4)-Mur2Ac(oyl-L-Ala-gamma-D-Glu-L-Lys-D-Ala-D-Ala)-di-trans,octa-cis-undecaprenyl diphosphate + L-glutamine + ATP + H2O = beta-D-GlcNAc-(1->4)-Mur2Ac(oyl-L-Ala-D-isoglutaminyl-L-Lys-D-Ala-D-Ala)-di-trans,octa-cis-undecaprenyl diphosphate + L-glutamate + ADP + phosphate + H(+) [RHEA:57928]
  beta-D-GlcNAc-(1->4)-Mur2Ac(oyl-L-Ala-gamma-D-Glu-L-Lys-D-Ala-D-Ala)-di-trans,octa-cis-undecaprenyl diphosphate + ATP = beta-D-GlcNAc-(1->4)-Mur2Ac(oyl-L-Ala-gamma-D-O-P-Glu-L-Lys-D-Ala-D-Ala)-di-trans,octa-cis-undecaprenyl diphosphate + ADP [RHEA:59488]
  beta-D-GlcNAc-(1->4)-Mur2Ac(oyl-L-Ala-gamma-D-O-P-Glu-L-Lys-D-Ala-D-Ala)-di-trans,octa-cis-undecaprenyl diphosphate + NH4(+) = beta-D-GlcNAc-(1->4)-Mur2Ac(oyl-L-Ala-D-isoglutaminyl-L-Lys-D-Ala-D-Ala)-di-trans,octa-cis-undecaprenyl diphosphate + phosphate + H(+) [RHEA:57932]
Other members. Genes: BJ965_002365 (A0A7W7DL78), BJ965_002855 (A0A7W7DLG4), BJ965_002364 (A0A7W7DNG5), BJ965_004402 (A0A7W7DPQ8), BJ965_004489 (A0A7W7DPW5), BJ965_005649 (A0A7W7DUR7), BJ965_002923 (A0A7W7GGN2), BJ965_007303 (A0A7W7GKG3)
